# Cyanoamino acid metabolism - Actinobacillus suis ATCC 33415
KEGG pathway ass00460
Organism: Actinobacillus suis ATCC 33415 (Prokaryotes > Bacteria > other Gammaproteobacteria > Actinobacillus)
Projected from a reference pathway through KEGG orthologs, so not all of it need apply to this organism.
Class: Metabolism > Metabolism of other amino acids

Reactions
  L-Aspartate => L-Asparagine. ATP + L-Aspartate + Ammonia <=> AMP + Diphosphate + L-Asparagine (R00483, EC 6.3.1.1). Catalysed by aspartate--ammonia ligase: ASU1_08235.
  L-Asparagine => L-Aspartate. L-Asparagine + H2O <=> L-Aspartate + Ammonia (R00485, EC 3.5.1.1). Catalysed by L-asparaginase: ASU1_03480, ansB (ASU1_06515).
  Glycine <=> L-Serine. 5,10-Methylenetetrahydrofolate + Glycine + H2O <=> Tetrahydrofolate + L-Serine (R00945, EC 2.1.2.1). Catalysed by glycine hydroxymethyltransferase: glyA (ASU1_01635).
